Pathway: Folate transport and metabolism - Mycobacteroides immunogenum
KEGG pathway miz04981
Organism: Mycobacteroides immunogenum (Prokaryotes > Bacteria > Actinomycetota > Mycobacteroides)
The steps and any description are KEGG's general ones. This genome's genes are matched to them by orthology.
Class: Organismal Systems > Digestive system

[Genes]
BAB75_05785: 5-formyltetrahydrofolate cyclo-ligase [K01934; EC 6.3.3.2]
BAB75_16620: dihydrofolate reductase [K00287; EC 1.5.1.3]
BAB75_06720: serine hydroxymethyltransferase [K00600; EC 2.1.2.1]
BAB75_16625: thymidylate synthase [K00560; EC 2.1.1.45]
BAB75_11425: methionine synthase [K00548; EC 2.1.1.13]
